RNA biosynthesis > transcriptional regulation > transcription factor (VOZ)
Asparagus officinalis, MapMan bin assignment (PLAZA 5.0)

Identifier: 15.5.34
Parent bin: RNA biosynthesis > transcriptional regulation

Genes assigned to this bin (2):
- evm.TU.AsparagusV1_01.289.V1.1
- evm.TU.AsparagusV1_Unassigned.201.V1.1
